EMBL GEMs Planktomarina temperata RCA23: Glyoxylate Metabolism
Organism: Planktomarina temperata RCA23
3 reactions and 4 genes.
The model file names no subsystems; reactions are grouped by the subsystem or pathway that their identifiers have in BiGG, VMH, KEGG or MetaCyc, so a group may be only a fragment of its pathway.

reaction | equation | compartment | EC | gene rule | PMID
Glycolate dehydrogenase (NAD) | Glyoxylate + H+ + Nicotinamide adenine dinucleotide - reduced → Glycolate + Nicotinamide adenine dinucleotide | cytosol | 1.1.1.79 | WP_044048712.1 or WP_044050020.1 or QST88_RS07005 [WP_044050377_1] or WP_044050647.1 | -
Glycolate dehydrogenase (NADP) | Glyoxylate + H+ + Nicotinamide adenine dinucleotide phosphate - reduced → Glycolate + Nicotinamide adenine dinucleotide phosphate | cytosol | 1.1.1.79 | WP_044048712.1 or WP_044050020.1 or WP_044050647.1 | -
OXACOAL | ATP + Coenzyme A + Oxalate → AMP + Oxalyl-CoA + Diphosphate | cytosol | 6.2.1.8 | - | -

Genes: WP_044048712.1, WP_044050020.1, QST88_RS07005, WP_044050647.1